Organism: Oryza sativa Japonica Group
Source: MapMan bin assignment (MapMan store resource 541)

Genes assigned to this bin (1):
- LOC4329438 (ubiquitin-like modifier-activating enzyme 5)

MapMan bin: Protein homeostasis > ubiquitin-proteasome system > ubiquitin-fold protein conjugation > UFM conjugation > UFM-activating E1 protein
Identifier: 19.2.2.6.2
Parent bin: Protein homeostasis > ubiquitin-proteasome system > ubiquitin-fold protein conjugation > UFM conjugation
